Pathway: Biosynthesis of various siderophores - Francisella marina
KEGG pathway fmi00975
Organism: Francisella marina (Prokaryotes > Bacteria > other Gammaproteobacteria > Francisella)
Derived from the reference map by orthology, which does not show that the pathway is active here.
Class: Metabolism > Biosynthesis of other secondary metabolites

## Reactions
Links L-Aspartate 4-semialdehyde and L-2,4-Diaminobutanoate. L-Glutamate + L-Aspartate 4-semialdehyde <=> 2-Oxoglutarate + L-2,4-Diaminobutanoate (R06977, EC 2.6.1.76). Catalysed by diaminobutyrate-2-oxoglutarate transaminase: F0R74_07835.
Links L-2,4-Diaminobutanoate and 1,3-Diaminopropane. L-2,4-Diaminobutanoate <=> 1,3-Diaminopropane + CO2 (R07650, EC 4.1.1.86). Catalysed by L-2,4-diaminobutyrate decarboxylase: F0R74_07840.
Cadaverine + FADH2 + Oxygen <=> N-Hydroxycadaverine + FAD + H2O (R13598, EC 1.14.13.-). Catalysed by putrescine/cadaverine/1,3-diaminopropane N-hydroxylase: F0R74_07850.
